# Basal transcription factors - Danio aesculapii (panther danio)
KEGG pathway daes03022
Organism: Danio aesculapii (panther danio) (Eukaryotes > Animals > Fishes > Cypriniformes)
Derived from the reference map by orthology, which does not show that the pathway is active here.
Only part of this genome's gene assignments is listed here.
Class: Genetic Information Processing > Transcription

Genes:
  cdk7 (130228615): cyclin-dependent kinase 7 [K02202; EC 2.7.11.22, 2.7.11.23]
  tbpl1 (130217788): transcription initiation factor TFIID TATA-box-binding protein [K03120]
  tbp (130239793): transcription initiation factor TFIID TATA-box-binding protein [K03120]
  tbpl2 (130244783): transcription initiation factor TFIID TATA-box-binding protein [K03120]
  gtf2a2 (130232848): transcription initiation factor TFIIA small subunit [K03123]
  taf2 (130243799): transcription initiation factor TFIID subunit 2 [K03128]
  taf4l (130219481): transcription initiation factor TFIID subunit 4 [K03129]
  taf4 (130237278): transcription initiation factor TFIID subunit 4 [K03129]
  130245889: transcription initiation factor TFIID subunit 4 [K03129]
  taf4b (130247915): transcription initiation factor TFIID subunit 4 [K03129]
  taf5 (130225946): transcription initiation factor TFIID subunit 5 [K03130]
  130232526: transcription initiation factor TFIID subunit 5 [K03130]
  taf11 (130217807): transcription initiation factor TFIID subunit 11 [K03135]
  gtf2f1 (130221333): transcription initiation factor TFIIF subunit alpha [K03138]
  gtf2h1 (130219731): transcription initiation factor TFIIH subunit 1 [K03141]
  gtf2h2 (130229152): transcription initiation factor TFIIH subunit 2 [K03142]
  gtf2h4 (130247193): transcription initiation factor TFIIH subunit 4 [K03144]
  taf8 (130217561): transcription initiation factor TFIID subunit 8 [K14649]
  taf3 (130222913): transcription initiation factor TFIID subunit 3 [K14650]
